MapMan bin: Cell cycle organisation > DNA replication > telomere replication
Species: Avicennia marina
Database: MapMan bin assignment (PLAZA 5.0)
Identifier: 13.2.5
Parent bin: Cell cycle organisation > DNA replication
Child terms with annotated genes: Cell cycle organisation > DNA replication > telomere replication > telomerase ribonucleoprotein complex (3); Cell cycle organisation > DNA replication > telomere replication > telomere integrity maintenance complex (3); Cell cycle organisation > DNA replication > telomere replication > telomeric dsDNA-binding protein (10)

Cell cycle organisation > DNA replication > telomere replication > telomerase ribonucleoprotein complex (3):
MSTRG.16765, MSTRG.17034, MSTRG.9305

Cell cycle organisation > DNA replication > telomere replication > telomere integrity maintenance complex (3):
MSTRG.18253, MSTRG.25113, MSTRG.3884

Cell cycle organisation > DNA replication > telomere replication > telomeric dsDNA-binding protein (10):
- MSTRG.17916
- MSTRG.26699
- MSTRG.9604
- MSTRG.279
- MSTRG.18568
- MSTRG.19166
- MSTRG.8257
- MSTRG.12708
- MSTRG.21208
- MSTRG.4788
